Pathway: Biotin metabolism - Fulvivirga ligni
KEGG pathway flw00780
Organism: Fulvivirga ligni (Prokaryotes > Bacteria > Bacteroidota > Fulvivirga)
The steps and any description are KEGG's general ones. This genome's genes are matched to them by orthology.
Class: Metabolism > Metabolism of cofactors and vitamins

## Biotin biosynthesis, pimeloyl-ACP/CoA => biotin (module M00123, complete in this genome)
1) Pimeloyl-[acyl-carrier protein] => 8-Amino-7-oxononanoate. Pimeloyl-[acyl-carrier protein] + L-Alanine <=> 8-Amino-7-oxononanoate + Acyl-carrier protein + CO2 (R10124, EC 2.3.1.47). Catalysed by 8-amino-7-oxononanoate synthase: LVD16_24775.
2) New starting compound: Pimeloyl-CoA => 8-Amino-7-oxononanoate. Pimeloyl-CoA + L-Alanine <=> 8-Amino-7-oxononanoate + CoA + CO2 (R03210, EC 2.3.1.47). Catalysed by 8-amino-7-oxononanoate synthase: LVD16_24775.
3) 8-Amino-7-oxononanoate => 7,8-Diaminononanoate. S-Adenosyl-L-methionine + 8-Amino-7-oxononanoate <=> S-Adenosyl-4-methylthio-2-oxobutanoate + 7,8-Diaminononanoate (R03231, EC 2.6.1.62). Catalysed by adenosylmethionine---8-amino-7-oxononanoate aminotransferase: bioA (LVD16_24785).
4) 7,8-Diaminononanoate => Dethiobiotin. ATP + 7,8-Diaminononanoate + CO2 <=> ADP + Orthophosphate + Dethiobiotin (R03182, EC 6.3.3.3). Catalysed by dethiobiotin synthetase: bioD (LVD16_24780).
5) Dethiobiotin => Biotin. Dethiobiotin + Sulfur donor + 2 S-Adenosyl-L-methionine + 2 e- + 2 H+ <=> Biotin + 2 L-Methionine + 2 5'-Deoxyadenosine (R01078, EC 2.8.1.6). Catalysed by biotin synthase: bioB (LVD16_24865).

## Pimeloyl-ACP biosynthesis, BioC-BioH pathway, malonyl-ACP => pimeloyl-ACP (module M00572, partly present)
1) Malonyl-[acyl-carrier protein] => Malonyl-[acp] methyl ester. Reaction R09543. No gene is listed for this step.
2) Malonyl-[acp] methyl ester => 3-Ketoglutaryl-[acp] methyl ester. Malonyl-[acp] methyl ester + Malonyl-[acyl-carrier protein] <=> 3-Ketoglutaryl-[acp] methyl ester + CO2 + Acyl-carrier protein (R10115, EC 2.3.1.179, 2.3.1.41). Catalysed by 3-oxoacyl-[acyl-carrier-protein] synthase I: LVD16_06890, LVD16_06915, LVD16_06930, LVD16_09120; 3-oxoacyl-[acyl-carrier-protein] synthase II: fabF (LVD16_04095), fabF (LVD16_09915).
3) 3-Ketoglutaryl-[acp] methyl ester => 3-Hydroxyglutaryl-[acp] methyl ester. 3-Ketoglutaryl-[acp] methyl ester + NADPH + H+ <=> 3-Hydroxyglutaryl-[acp] methyl ester + NADP+ (R10116, EC 1.1.1.100). Catalysed by 3-oxoacyl-[acyl-carrier protein] reductase: fabG (LVD16_05735), LVD16_06290, fabG (LVD16_06885), fabG (LVD16_23880).
4) 3-Hydroxyglutaryl-[acp] methyl ester => Enoylglutaryl-[acp] methyl ester. 3-Hydroxyglutaryl-[acp] methyl ester <=> Enoylglutaryl-[acp] methyl ester + H2O (R10117, EC 4.2.1.59). Catalysed by 3-hydroxyacyl-[acyl-carrier-protein] dehydratase: LVD16_06955.
5) Enoylglutaryl-[acp] methyl ester => Glutaryl-[acp] methyl ester. Enoylglutaryl-[acp] methyl ester + NADPH + H+ <=> Glutaryl-[acp] methyl ester + NADP+ (R10118, EC 1.3.1.10). Catalysed by enoyl-[acyl-carrier protein] reductase I: LVD16_19730.
6) Glutaryl-[acp] methyl ester => 3-Ketopimeloyl-[acp] methyl ester. Glutaryl-[acp] methyl ester + Malonyl-[acyl-carrier protein] <=> 3-Ketopimeloyl-[acp] methyl ester + CO2 + Acyl-carrier protein (R10119, EC 2.3.1.179, 2.3.1.41). Catalysed by 3-oxoacyl-[acyl-carrier-protein] synthase I: LVD16_06890, LVD16_06915, LVD16_06930, LVD16_09120; 3-oxoacyl-[acyl-carrier-protein] synthase II: fabF.
7) 3-Ketopimeloyl-[acp] methyl ester => 3-Hydroxypimeloyl-[acp] methyl ester. 3-Ketopimeloyl-[acp] methyl ester + NADPH + H+ <=> 3-Hydroxypimeloyl-[acp] methyl ester + NADP+ (R10120, EC 1.1.1.100). Catalysed by 3-oxoacyl-[acyl-carrier protein] reductase: fabG, LVD16_06290.
8) 3-Hydroxypimeloyl-[acp] methyl ester => Enoylpimeloyl-[acp] methyl ester. 3-Hydroxypimeloyl-[acp] methyl ester <=> Enoylpimeloyl-[acp] methyl ester + H2O (R10121, EC 4.2.1.59). Catalysed by 3-hydroxyacyl-[acyl-carrier-protein] dehydratase: LVD16_06955.
9) Enoylpimeloyl-[acp] methyl ester => Pimeloyl-[acyl-carrier protein] methyl ester. Enoylpimeloyl-[acp] methyl ester + NADPH + H+ <=> Pimeloyl-[acyl-carrier protein] methyl ester + NADP+ (R10122, EC 1.3.1.10). Catalysed by enoyl-[acyl-carrier protein] reductase I: LVD16_19730.
10) Pimeloyl-[acyl-carrier protein] methyl ester => Pimeloyl-[acyl-carrier protein]. Reaction R09725. No gene is listed for this step.

## Further reactions
* 8-Amino-7-(carboxyamino)nonanoate => Dethiobiotin. 8-Amino-7-(carboxyamino)nonanoate + ATP <=> Dethiobiotin + ADP + Orthophosphate (R12934, EC 6.3.3.3). Catalysed by dethiobiotin synthetase: bioD.
* Biotin => Biotinyl-5'-AMP. ATP + Biotin <=> Diphosphate + Biotinyl-5'-AMP (R01074, EC 6.3.4.15). Catalysed by BirA family transcriptional regulator, biotin operon repressor / biotin---[acetyl-CoA-carboxylase] ligase: LVD16_25805.
* Biotinyl-5'-AMP => Holo-[carboxylase]. Biotinyl-5'-AMP + Apo-[carboxylase] <=> AMP + Holo-[carboxylase] (R05145, EC 6.3.4.15). Catalysed by BirA family transcriptional regulator, biotin operon repressor / biotin---[acetyl-CoA-carboxylase] ligase: LVD16_25805.

## Modules complete in this genome
* Biotin biosynthesis, pimeloyl-ACP/CoA => biotin (M00123)
